2692236.3 (emmamglass/ProbioticsAndWomensHealth): beta-Alanine metabolism
Organism: Thalassovita mangrovi
7 reactions and 25 genes.
The model file names no subsystems; reactions are grouped by the subsystem or pathway that their identifiers have in BiGG, VMH, KEGG or MetaCyc, so a group may be only a fragment of its pathway.
Identifiers like rhp:LPB142_07230 are KEGG genes, often of other species, which seem to stand in for this genome's matching genes.

1. 3-aminopropanal:NAD+ oxidoreductase, EC 1.2.1.-, 1.2.1.19, 1.2.1.3
   3-Aminopropanal + H2O + NAD <=> beta-Alanine + NADH + 2 H+  (cytosol)
   Genes: rhp:LPB142_07230 or tgl:HFZ77_10515 or rfr:Rfer_1025 or tgl:HFZ77_10370

2. Pantoate:Beta-Alanine Ligase (Amp-Forming), EC 6.3.2.1
   ATP + beta-Alanine + Pantoate => PPi + AMP + 2 H+ + PAN  (cytosol)
   Genes: tgl:HFZ77_01205

3. 3-Hydroxypropionyl-CoA hydro-lyase, EC 4.2.1.116, 4.2.1.17
   3-Hydroxypropanoyl-CoA <=> H2O + Acrylyl-CoA  (cytosol)
   Genes: paby:Ga0080574_TMP179 or thas:C6Y53_15905 or tgl:HFZ77_06650 or laqu:R2C4_14105 or rsu:NHU_02175 or tgl:HFZ77_17045 or dex:HWD60_13890

4. Propanoyl-Coa:(Acceptor) 2,3-Oxidoreductase, EC 1.3.99.3
   Acrylyl-CoA + FADH2 => FAD + Propionyl-CoA  (cytosol)
   Genes: fre:Franean1_4497 or rpa:RPA4798 or rhod:AOT96_09925 or laqu:R2C4_13920 or ops:A8A54_19025 or sdf:ACG33_01240 or mee:DA075_21555 or hyn:F9K07_22795 or sal:Sala_3077 or bme:BMEII0495 or sedi:EBB79_15920

5. 3-Oxopropanoate:NAD+ oxidoreductase (decarboxylating,, EC 1.2.1.18, 1.2.1.27
   3-Oxopropanoate + NAD + CoA <=> NADH + CO2 + Acetyl-CoA  (cytosol)
   Genes: tgl:HFZ77_01985

6. 3-Oxopropanoate:NADP+ oxidoreductase (decarboxylating,, EC 1.2.1.18
   NADP + CoA + 3-Oxopropanoate <=> NADPH + CO2 + Acetyl-CoA  (cytosol)
   Genes: tgl:HFZ77_01985

7. Malonyl-CoA Decarboxylase, EC 4.1.1.9
   H+ + Malonyl-CoA => CO2 + Acetyl-CoA  (cytosol)
   Genes: sme:SMa0151

Genes: fre:Franean1_4497, rpa:RPA4798, rhod:AOT96_09925, laqu:R2C4_13920, ops:A8A54_19025, sdf:ACG33_01240, mee:DA075_21555, hyn:F9K07_22795, sal:Sala_3077, bme:BMEII0495, sedi:EBB79_15920, rhp:LPB142_07230, tgl:HFZ77_10515, rfr:Rfer_1025, tgl:HFZ77_10370, paby:Ga0080574_TMP179, thas:C6Y53_15905, tgl:HFZ77_06650, laqu:R2C4_14105, rsu:NHU_02175, tgl:HFZ77_17045, dex:HWD60_13890, tgl:HFZ77_01985, tgl:HFZ77_01205, sme:SMa0151